A KEGG organism pathway
Organism: Chlamydia gallinacea (Prokaryotes > Bacteria > Chlamydiota > Chlamydia)
Genes are placed on KEGG's reference pathway by orthology. The organism may not use every step.

Genes:
* M787_001370: type III secretion system protein [K02409]
* M787_001375: flagellar biosynthesis protein [K02411]
* M787_001380: type III secretion protein ATPase [K02412; EC 7.4.2.8]
* M787_002100: type III secretion system protein [K02417]
* M787_003905: type III secretion system protein [K02400]
* M787_001850: RNA polymerase subunit sigma [K03086]
* M787_001775: RNA polymerase sigma-54 factor [K03092]
* M787_003910: RNA polymerase subunit sigma [K02405]

The pathway described above: Flagellar assembly - Chlamydia gallinacea
KEGG pathway cgz02040
Class: Cellular Processes > Cell motility
